Organism: Nicotiana tomentosiformis
Source: PlantRegMap (part 1 of 2)

Genes with the motif in their promoter (2039):
LOC104093023, LOC104094735, LOC104103794, LOC104092217, LOC104114415, LOC104117902, LOC104103917, LOC104090601, LOC104090476, LOC104101177, LOC104108965, LOC104095683, LOC104104304, LOC104100418, LOC104103098, LOC104098080, LOC104098109, LOC104111595, LOC104112393, LOC104087241, LOC104107071, LOC104104944, LOC104091663, LOC104118990, LOC104087464,
LOC104121597, LOC104111863, LOC104105195, LOC104095507, LOC104107378, LOC104093760, LOC104098753, LOC104115449, LOC104088535, LOC104088759, LOC104114382, LOC104116961, LOC104103725, TRNAM-CAU, LOC104099404, LOC104101938, LOC104109509, LOC104119284, LOC104117620, LOC104085568, LOC104116580, LOC104099187, LOC104087278, LOC104086592, LOC104090592,
LOC104117105, LOC104087473, LOC104095891, LOC104088715, LOC104100801, LOC104107756, LOC104094995, LOC104106826, LOC104116103, LOC104100516, LOC104091253, LOC104092292, LOC104092695, LOC104086417, LOC104095482, LOC104087589, LOC104090782, LOC104108741, LOC104087824, LOC104116705, LOC104116979, LOC104104017, LOC104087576, LOC104095251, LOC104111144,
LOC104089109, LOC104092662, LOC104116927, LOC104100667, LOC104109823, LOC104096051, LOC104097647, LOC104085954, LOC104100709, LOC104085246, LOC104112897, LOC104117737, LOC104115296, LOC104093505, LOC104106667, LOC104086373, LOC104091937, LOC104104556, LOC104115434, LOC104095696, LOC104119196, LOC104111200, LOC104116794, LOC104091811, LOC104094538,
LOC104088789, LOC104107261, LOC104095698, LOC104118025, LOC104099766, LOC104087872, LOC104121520, LOC104117138, LOC104113686, LOC104118798, LOC104089528, LOC104115819, LOC104101937, LOC104105234, LOC104111604, LOC104086312, LOC104118706, LOC104092182, LOC104089530, LOC104098642, LOC104093994, LOC104097454, LOC104115767, LOC104107851, LOC104117651,
LOC104119854, LOC104108802, LOC104112569, LOC104094682, LOC104118458, LOC104099633, LOC104113572, LOC104118696, LOC104102216, LOC104104290, LOC104104563, LOC104106786, LOC104094426, LOC104086521, LOC104114984, LOC104117279, LOC104113660, LOC104117821, LOC104096531, LOC104114387, LOC104097105, LOC104115770, LOC104120467, LOC104111093, LOC104087618,
LOC104093309, LOC104119796, LOC104087168, LOC104113100, LOC104100654, LOC104108709, LOC104104445, LOC104102705, LOC104121244, LOC104088279, LOC104103568, LOC104089185, LOC104096337, LOC104108550, LOC104108124, LOC104100700, LOC104102882, LOC104106624, LOC104113464, LOC104120702, LOC104108254, LOC104089053, LOC104104910, LOC104116145, LOC104094097,
LOC104094624, LOC104118865, LOC104102804, LOC104120264, LOC104106288, LOC104112324, LOC104091154, LOC104092346, LOC104116648, LOC104088505, LOC104108688, LOC104109097, LOC104103524, LOC104112613, LOC104103599, LOC104121495, LOC104112045, LOC104092064, LOC104103901, LOC104087402, LOC104101575, LOC104116579, LOC104096565, LOC104092242, LOC104088924,
LOC104107170, LOC104101082, LOC104097561, LOC104115914, LOC104087992, LOC104091245, LOC104116889, LOC104090212, LOC104104912, TRNAG-UCC, LOC104092743, LOC104096426, LOC104098232, LOC104105593, LOC104118100, LOC104114062, LOC104111852, LOC104086053, LOC104089197, LOC104102802, LOC104091369, LOC104120393, LOC104107192, LOC104098973, LOC104106475,
LOC104113108, LOC104084962, LOC104103189, LOC104098093, LOC104103971, LOC104097256, LOC104116676, LOC104093891, LOC104084452, LOC104110416, LOC104090656, LOC104092696, LOC104102913, LOC104100050, LOC104118901, LOC104116271, LOC104089610, LOC104115044, LOC104094031, LOC104115813, LOC104100109, LOC104097822, LOC104112952, LOC104111078, LOC104109122,
LOC104101333, LOC104086043, LOC104095597, LOC104091768, LOC104116331, LOC104119685, LOC104102956, LOC104091189, LOC104098131, LOC104109185, LOC104096934, LOC104106993, LOC104116636, LOC104116011, LOC104086865, LOC104099582, LOC104085766, LOC104103149, LOC104110729, LOC104121216, LOC104099853, LOC104090954, LOC104106355, LOC104109674, LOC104113963,
LOC104094851, LOC104094630, LOC104116162, LOC104091335, LOC104107921, LOC104111231, TRNAN-GUU, LOC104093859, LOC104087840, LOC104120714, LOC104088710, LOC104105792, LOC104118105, LOC104121336, LOC104113462, LOC104091146, LOC104094365, LOC104094926, LOC104084616, LOC104111216, LOC104113011, LOC104113925, LOC104097010, LOC104118630, LOC104098427,
LOC104104333, LOC104111254, LOC104118079, LOC104089993, LOC104089213, LOC104115147, LOC104107021, LOC104114961, LOC104106669, LOC104107475, LOC104094257, LOC104111204, LOC104109435, LOC104107137, LOC104119016, LOC104102031, LOC104098610, LOC104110467, LOC104099570, LOC104120175, LOC104118540, LOC104113842, LOC104120754, LOC104120345, LOC104114902,
LOC104096492, LOC104108487, LOC104102519, LOC104103488, LOC104117184, TRNAS-AGA, LOC104085202, LOC104097908, LOC104115050, LOC104100679, LOC104099291, LOC104117950, TRNAE-UUC, LOC104104618, LOC104085559, LOC104095406, LOC104115144, LOC104104689, LOC104117096, LOC104109774, LOC104086430, LOC104094338, LOC104107081, LOC104112049, LOC104097812,
LOC104093943, LOC104092622, LOC104095954, LOC104091732, LOC104109858, LOC104088875, LOC104086640, LOC104110489, LOC104095003, LOC104093561, LOC104117749, LOC104116316, LOC104114157, LOC104101413, LOC104114097, LOC104088111, LOC104095906, LOC104105721, LOC104105717, LOC104090816, LOC104085549, LOC104104969, LOC104093811, LOC104088285, LOC104103233,
LOC104093108, LOC104111784, LOC104120862, LOC104115788, LOC104095458, LOC104118236, LOC104086882, LOC104113447, LOC104106822, LOC104084523, LOC104094524, LOC104106973, LOC104119948, LOC104115107, LOC104101226, LOC104089471, LOC104084626, LOC104085901, LOC104104014, LOC104109777, LOC104108912, LOC104119730, LOC104089274, LOC104096780, LOC104101562,
LOC104099472, LOC104111796, LOC104110396, LOC104099736, LOC104097197, LOC104120977, LOC104117007, LOC104106888, LOC104097532, LOC104089795, LOC104110292, NitoCp106, LOC104119081, LOC104089340, LOC104102314, LOC104092821, LOC104091914, LOC104120797, LOC104112017, LOC104085281, LOC104113476, LOC104088948, LOC104108452, LOC104102250, LOC104093265,
LOC104107664, LOC104106521, LOC104107522, LOC104095771, LOC104087461, LOC104093865, LOC104117220, LOC104100706, LOC104116921, LOC104104028, LOC104085854, LOC104104149, LOC104109519, LOC104094084, LOC104096729, LOC104109318, LOC104086372, LOC104087025, LOC104088417, LOC104092740, LOC104086937, LOC104112454, LOC104088599, LOC104111065, LOC104111253,
LOC104103720, LOC104103908, LOC104091879, LOC104084634, LOC104097837, LOC104120639, LOC104111080, LOC104101913, LOC104091219, LOC104113156, LOC104119518, LOC104102475, LOC104096350, LOC104084848, LOC104089202, LOC104101796, LOC104085335, LOC104100915, LOC104113064, LOC104096060, LOC104117290, LOC104111330, LOC104111119, LOC104107598, LOC104093998,
LOC104094075, LOC104112078, LOC104097619, LOC104112434, LOC104085247, LOC104092394, LOC104116019, LOC104100049, LOC104103826, LOC104108931, LOC104090292, LOC104085072, LOC104097343, LOC104089162, LOC104091091, LOC104106523, LOC104089407, LOC104098438, LOC104112801, LOC104116750, LOC104116064, LOC104103690, LOC104086348, LOC104101554, LOC104109928,
LOC104100492, LOC104094187, LOC104103144, LOC104100147, LOC104111735, LOC104111174, LOC104096790, LOC104119271, LOC104102277, LOC104085998, LOC104097891, LOC104104153, LOC104091800, LOC104089381, LOC104111795, LOC104119895, LOC104090083, LOC104096545, LOC104096575, LOC104101429, LOC104087162, LOC104098637, LOC104106586, LOC104086688, LOC104115082,
LOC104099141, LOC104113278, LOC104111150, LOC104119555, LOC104097526, LOC104106605, LOC104099886, LOC104102706, LOC104114194, LOC104091816, LOC104100265, LOC104108488, LOC104098063, LOC104092607, LOC104095128, LOC104118588, LOC104116395, LOC104114489, LOC104107539, LOC104092713, LOC104101592, LOC104096460, LOC104105891, LOC104119146, LOC104107670,
LOC104120710, LOC104090086, LOC104094473, LOC104102737, LOC104112549, LOC104115728, LOC104099013, LOC104086505, LOC104109079, LOC104110303, LOC104115712, LOC104099442, LOC104084802, LOC104085614, LOC104098951, TRNAC-GCA, LOC104108223, LOC104091036, LOC104118931, LOC104106644, LOC104116778, LOC104117608, LOC104120528, LOC104114736, TRNAR-UCG,
LOC104110273, LOC104118416, LOC104117578, LOC104085071, LOC104115603, LOC104092683, LOC104089252, LOC104116947, LOC104106734, LOC104089531, LOC104087199, LOC104119058, LOC104090610, LOC104087865, LOC104086186, LOC104099292, LOC104089476, LOC104102991, LOC104100565, LOC104114628, LOC104085748, LOC104102835, LOC104109276, LOC104099910, LOC104099470,
LOC104109309, LOC104100941, LOC104106900, LOC104095086, LOC104099364, LOC104116909, LOC104112196, LOC104092953, LOC104117659, LOC104094688, LOC104088366, LOC104085895, LOC104100289, LOC104092417, LOC104115900, LOC104099362, LOC104096643, LOC104087065, LOC104102614, LOC104117748, LOC104108405, LOC104102507, LOC104088315, rrn4.5, LOC104119753,
LOC104107279, LOC104086552, LOC104114432, LOC104118109, LOC104092733, LOC104102819, LOC104111594, LOC104098788, LOC104119048, LOC104119157, LOC104094407, LOC104109618, LOC104089939, LOC104098436, LOC104105950, LOC104094681, LOC104093163, LOC104105747, LOC104085775, LOC104115039, LOC104098300, LOC104087727, LOC104102471, LOC104088182, LOC104094695,
LOC104117353, LOC104087582, LOC104094317, LOC104085846, LOC104086007, LOC104103016, LOC104090005, LOC104097871, LOC104120327, LOC104116042, LOC104113362, LOC104101821, LOC104120881, LOC104091767, LOC104095786, LOC104119841, LOC104097921, LOC104102720, LOC104098689, LOC104089746, LOC104091176, LOC104090871, LOC104111132, LOC104087843, LOC104106513,
LOC104116144, LOC104093567, LOC104114362, TRNAL-CAA, LOC104086659, LOC104100042, LOC104102212, LOC104108481, LOC104096577, LOC104097206, LOC104115607, LOC104121458, LOC104090527, LOC104096221, LOC104118080, LOC104118400, LOC104086274, LOC104096041, LOC104106580, LOC104115179, LOC104099528, LOC104087852, LOC104108642, LOC104098555, LOC104087090,
LOC104119711, LOC104096616, LOC104103137, LOC104119095, LOC104089164, LOC104107286, LOC104099760, LOC104091838, LOC104107817, LOC104096628, LOC104100252, LOC104100895, LOC104115059, LOC104117414, LOC104089806, LOC104095421, LOC104086175, LOC104094466, LOC104116566, LOC104105309, LOC104097875, LOC104085966, LOC104120267, LOC104092564, LOC104091445,
LOC104106033, LOC104094071, LOC104103440, LOC104113356, LOC104089437, LOC104114090, LOC104086241, LOC104094942, LOC104117000, LOC104109456, LOC104114645, LOC104094517, LOC104102408, LOC104100168, LOC104111801, LOC104094273, LOC104095991, LOC104097620, LOC104121217, LOC104102412, LOC104116870, LOC104100481, LOC104101054, LOC104100354, LOC104105026,
LOC104112397, LOC104102439, LOC104113543, LOC104099867, LOC104112280, LOC104120794, LOC104100361, LOC104091082, LOC104102461, LOC104109245, LOC104091125, LOC104110940, LOC104091083, LOC104120425, LOC104103921, LOC104096659, LOC104096784, LOC104118206, LOC104090826, LOC104098456, LOC104118672, LOC104110667, LOC104087226, LOC104096525, LOC104112887,
LOC104109054, trnD, LOC104089351, LOC104087284, LOC104120633, LOC104103456, TRNAV-AAC, LOC104085888, LOC104104202, LOC104097117, LOC104103402, LOC104089093, LOC104113800, LOC104101083, LOC104101950, LOC104109123, LOC104120189, LOC104091823, LOC104115405, LOC104112218, LOC104091679, LOC104109179, LOC104092563, LOC104109525, LOC104090368,
LOC104115318, LOC104111646, LOC104115630, LOC104119879, LOC104100978, LOC104099198, LOC104086700, LOC104121303, LOC104096906, LOC104119936, LOC104094703, LOC104095396, LOC104088247, LOC104116535, LOC104098098, LOC104115953, LOC104110015, LOC104104309, LOC104113552, LOC104085643, LOC104089940, LOC104108100, LOC104093254, LOC104116332, LOC104085301,
LOC104104819, LOC104092960, LOC104120685, LOC104088395, atpH, LOC104099344, LOC104088632, LOC104104613, LOC104120380, LOC104089451, LOC104115031, LOC104096393, LOC104098528, LOC104107686, LOC104109747, LOC104100886, LOC104112374, LOC104110601, LOC104114632, LOC104111222, LOC104096589, LOC104102190, LOC104093047, LOC104094599, LOC104118131,
LOC104111717, LOC104111655, LOC104104546, LOC104117553, LOC104098658, LOC104120346, LOC104107680, LOC104102905, LOC104106492, LOC104107316, LOC104089715, LOC104101090, LOC104087173, LOC104115348, LOC104115066, LOC104086146, LOC104101859, LOC104114291, LOC104095834, LOC104119777, LOC104090112, LOC104111825, LOC104085813, LOC104117566, LOC104118670,
LOC104118785, LOC104115197, LOC104117985, LOC104104976, LOC104118835, LOC104111207, psaB, LOC104088449, LOC104093650, LOC104107289, LOC104110624, LOC104100523, LOC104087359, LOC104086472, LOC104111076, TRNAP-AGG, LOC104095201, LOC104109323, LOC104091580, LOC104105958, LOC104111887, LOC104111031, LOC104086077, LOC104090530, LOC104116022,
LOC104121356, LOC104088786, LOC104090549, LOC104115255, LOC104100200, LOC104089713, LOC104091305, LOC104108033, LOC104097053, LOC104116627, LOC104091927, LOC104116261, LOC104090856, LOC104119354, LOC104107940, LOC104104518, LOC104110082, LOC104096648, LOC104091552, LOC104106148, LOC104094358, LOC104084865, LOC104104169, LOC104096866, LOC104101936,
LOC104110919, LOC104086657, LOC104108732, LOC104102752, TRNAI-UAU, LOC104097195, LOC104103095, LOC104102024, LOC104101134, LOC104094111, LOC104095304, LOC104110917, LOC104091493, LOC104087822, LOC104107022, LOC104105014, LOC104099818, LOC104104038, LOC104108636, LOC104114421, LOC104103535, LOC104112889, LOC104108932, LOC104101688, LOC104098368,
LOC104105471, LOC104117641, LOC104104598, LOC104097638, LOC104097468, LOC104093107, LOC104090880, LOC104088156, LOC104088751, LOC104098004, LOC104103712, LOC104104907, LOC104091889, LOC104106314, LOC104100290, LOC104121125, LOC104117210, LOC104102483, LOC104086148, LOC104087164, LOC104097771, LOC104120059, TRNAK-CUU, LOC104105148, LOC104095068,
LOC104085507, LOC104112321, LOC104111423, LOC104121265, LOC104117144, LOC104105907, LOC104119737, LOC104097869, LOC104092618, LOC104103671, LOC104119274, LOC104107877, LOC104103153, LOC104095059, LOC104113570, LOC104086381, LOC104120421, LOC104111281, LOC104118097, LOC104087664, LOC104087132, LOC104086841, LOC104098435, LOC104084900, LOC104120757,
LOC104117275, LOC104090194, LOC104112539, LOC104086993, LOC104092021, LOC104109947, LOC104112500, LOC104097196, LOC104113094, LOC104090003, LOC104092470, LOC104092590, LOC104092518, LOC104086434, LOC104117556, LOC104085315, LOC104106478, LOC104084818, LOC104099525, LOC104103176, LOC104120855, LOC104118135, LOC104092699, LOC104121582, LOC104118774

Regulon: LOC104104900 targets
